Citric acid cycle in Ralstonia pickettii 52
Subsystem of AGORA2 Ralstonia pickettii 52, a genome-scale metabolic model of Ralstonia pickettii 52, version 2.01. It holds 20 reactions and 22 genes.

1. succinate dehyrdogenase, EC 1.3.99.1
   Flavin adenine dinucleotide reduced + Ubiquinone-8 <=> Flavin adenine dinucleotide oxidized + Ubiquinol-8  (cytosol)
   Genes: ((C0Q88_RS24545 or C0Q88_RS08380) and (C0Q88_RS24540 or C0Q88_RS08385)) or (C0Q88_RS19375 or C0Q88_RS15450) or (C0Q88_RS19370 or C0Q88_RS15445)
   MetaNetX MNXR84240

2. 3-Carboxy-1-hydroxypropyl-ThPP:lipoamide, EC 1.2.4.2
   3-Carboxy-1-hydroxypropyl-ThPP + lipoamide <=> S-Succinyldihydrolipoamide + Thiamine diphosphate  (cytosol)
   Genes: C0Q88_RS12145 or C0Q88_RS20100
   MetaNetX MNXR79613

3. 2-oxoglutarate dehydrogenase, EC 1.2.4.2
   2-Oxoglutarate + proton + Thiamine diphosphate => 3-Carboxy-1-hydroxypropyl-ThPP + Carbon dioxide  (cytosol)
   Genes: C0Q88_RS12145 or C0Q88_RS20100
   MetaNetX MNXR70375

4. Aconitase, EC 4.2.1.3
   Citrate <=> Isocitrate  (cytosol)
   Rhea 10339; KEGG R01324; MetaNetX MNXR95384

5. aconitase (half-reaction B, Isocitrate hydro-lyase), EC 4.2.1.3
   cis-Aconitate + Water <=> Isocitrate  (cytosol)
   Genes: C0Q88_RS25850 or (C0Q88_RS15485 and C0Q88_RS15485)
   MetaNetX MNXR30609

6. Isocitrate Dehydrogenase (NADP), EC 1.1.1.42
   Isocitrate + Nicotinamide adenine dinucleotide phosphate => 2-Oxoglutarate + Carbon dioxide + Nicotinamide adenine dinucleotide phosphate - reduced  (cytosol)

7. Isocitrate lyase, EC 4.1.3.1
   Isocitrate => glyoxylate + Succinate  (cytosol)
   Genes: C0Q88_RS20600 or C0Q88_RS05310
   MetaNetX MNXR31733

8. succinate dehydrogenase, EC 1.3.5.2
   Flavin adenine dinucleotide oxidized + Succinate <=> Flavin adenine dinucleotide reduced + Fumarate  (cytosol)
   Genes: (C0Q88_RS19375 or C0Q88_RS15450) or (C0Q88_RS15445 or C0Q88_RS19370) or ((C0Q88_RS08380 or C0Q88_RS24545) and unknown gene and (C0Q88_RS08385 or C0Q88_RS24540))
   MetaNetX MNXR82874

9. fumarate reductase, EC 1.3.99.1
   Fumarate + Menaquinol 8 => Menaquinone 8 + Succinate  (cytosol)
   Genes: (C0Q88_RS08385 or C0Q88_RS24540) or (unknown gene and (C0Q88_RS15445 or C0Q88_RS19370) and unknown gene and (C0Q88_RS15450 or C0Q88_RS19375) and unknown genes or ((C0Q88_RS08385 or C0Q88_RS24540) and (C0Q88_RS24545 or C0Q88_RS08380))
   MetaNetX MNXR26704

10. succinate dehydrogenase (irreversible), EC 1.3.5.2
   Ubiquinone-8 + Succinate => Fumarate + Ubiquinol-8  (cytosol)
   Genes: (C0Q88_RS08385 or C0Q88_RS24540) or unknown genes and (C0Q88_RS19375 or C0Q88_RS15450) and unknown gene and (C0Q88_RS15445 or C0Q88_RS19370) and unknown gene) or ((C0Q88_RS24540 or C0Q88_RS08385) and (C0Q88_RS24545 or C0Q88_RS08380))
   MetaNetX MNXR69008

11. fumarate reductase, EC 1.3.99.1
   2-Demethylmenaquinol 8 + Fumarate => 2-Demethylmenaquinone 8 + Succinate  (cytosol)
   Genes: (C0Q88_RS24540 or C0Q88_RS08385) or ((C0Q88_RS19370 or C0Q88_RS15445) and unknown genes and (C0Q88_RS19375 or C0Q88_RS15450)) or ((C0Q88_RS08380 or C0Q88_RS24545) and (C0Q88_RS08385 or C0Q88_RS24540))
   MetaNetX MNXR69006

12. succinyl-CoA synthetase (ADP-forming), EC 6.2.1.5
   ATP + Coenzyme A + Succinate <=> ADP + hydrogenphosphate + Succinyl-CoA  (cytosol)
   Genes: C0Q88_RS04980 and C0Q88_RS04975
   MetaNetX MNXR4958

13. succinyl-CoA:enzyme N6-(dihydrolipoyl)lysine S-succinyltransferase, irreversible
   dihydrolipoamide + Succinyl-CoA => S-Succinyldihydrolipoamide + Coenzyme A  (cytosol)
   Genes: C0Q88_RS20105

14. fumarate reductase, EC 1.3.99.1
   Fumarate + Ubiquinol-8 => Ubiquinone-8 + Succinate  (cytosol)

15. Fumarase, EC 4.2.1.2
   Fumarate + Water <=> L-malate  (cytosol)
   Genes: C0Q88_RS24720 or C0Q88_RS14195
   Rhea 12463; KEGG R01082; MetaNetX MNXR99705

16. Malate Dehydrogenase, EC 1.1.1.299, 1.1.1.37
   L-malate + Nicotinamide adenine dinucleotide <=> proton + Nicotinamide adenine dinucleotide - reduced + Oxaloacetate  (cytosol)
   Genes: C0Q88_RS15460
   Rhea 21435; KEGG R00342; MetaNetX MNXR101439

17. citrate synthase, EC 2.3.3.1, 2.3.3.16, 2.3.3.3
   Acetyl-CoA + Water + Oxaloacetate => Citrate + Coenzyme A + proton  (cytosol)

18. aconitase (half-reaction A, Citrate hydro-lyase), EC 4.2.1.3
   Citrate <=> cis-Aconitate + Water  (cytosol)
   Genes: C0Q88_RS25850 or (C0Q88_RS15485 and C0Q88_RS15485)
   MetaNetX MNXR443

19. Citrate Lyase, EC 4.1.3.6
   Citrate => Acetate + Oxaloacetate  (cytosol)
   Rhea 10763; KEGG R00362; MetaNetX MNXR96731

20. Oxaloacetate synthase, reversible, EC 2.3.3.1, 2.3.3.3, 4.1.3.7
   Citrate + Coenzyme A + proton <=> Acetyl-CoA + Water + Oxaloacetate  (cytosol)
   Genes: C0Q88_RS13510 or C0Q88_RS24555
   MetaNetX MNXR1298

Genes: C0Q88_RS12145, C0Q88_RS20100, C0Q88_RS25850, C0Q88_RS15485, C0Q88_RS08385, C0Q88_RS24540, C0Q88_RS15445, C0Q88_RS19370, C0Q88_RS15450, C0Q88_RS19375, C0Q88_RS24545, C0Q88_RS08380, C0Q88_RS24720, C0Q88_RS14195, C0Q88_RS20600, C0Q88_RS05310, C0Q88_RS15460, C0Q88_RS13510, C0Q88_RS24555, C0Q88_RS04980, C0Q88_RS04975, C0Q88_RS20105